Pathway: mRNA surveillance pathway - Sturnus vulgaris (common starling)
KEGG pathway svg03015
Organism: Sturnus vulgaris (common starling) (Eukaryotes > Animals > Birds > Passeriformes)
Derived from the reference map by orthology, which does not show that the pathway is active here.
Class: Genetic Information Processing > Translation

[Interactions and regulation (reference wiring, genes placed by orthology)]
NCBP1 binds NCBP2/106853749 [NCBP2] and UPF1.
NUDT21 binds CPSF7/CPSF6.
CLP1 binds PCF11.
The complex of FIP1L1/106853708 [FIP1L1] + CPSF3 + CPSF2 + CPSF4/CPSF4L binds the complex of WDR33 + WDR82 + PPP1CC/PPP1CB/PPP1CA + SSU72.
SYMPK binds the complex of CSTF1 + CSTF2 + CSTF3.
MSI2/DAZAP1/MSI1 binds PABPC1/PABPC1L/PABPC4.
The complex of UPF1 + UPF2 + UPF3A/UPF3B binds GSPT1.
GSPT1 binds PABPC1/PABPC1L/PABPC4.
SMG1 binds PPP2CB group (PPP2CB, PPP2CA, PPP2R1A, PPP2R2A, PPP2R2B, PPP2R2D, PPP2R2C, PPP2R3A, PPP2R3C, PPP2R3B, PPP2R5E, PPP2R5C, PPP2R5A, PPP2R5D) and SMG7.
SMG1 activates UPF1 by phosphorylation and binding.
SMG7 binds SMG5 and UPF1.
SMG5 binds UPF1.
PPP2CB group binds SMG5 and SMG6.
SMG6 binds UPF1.
HBS1L binds PELO.

[Genes]
RNMT (106849945): mRNA cap guanine-N7 methyltransferase [K00565; EC 2.1.1.56]
GSPT1 (106865177): peptide chain release factor subunit 3 [K03267]
PPP2R1A (106864378): serine/threonine-protein phosphatase 2A regulatory subunit A [K03456]
PPP2R2A (106858483): serine/threonine-protein phosphatase 2A regulatory subunit B [K04354]
PPP2R2B (106860451): serine/threonine-protein phosphatase 2A regulatory subunit B [K04354]
PPP2R2D (106861939): serine/threonine-protein phosphatase 2A regulatory subunit B [K04354]
PPP2R2C (106865323): serine/threonine-protein phosphatase 2A regulatory subunit B [K04354]
PPP2CB (106858340): serine\/threonine-protein phosphatase 2A catalytic subunit beta isoform [K04382; EC 3.1.3.16]
PPP2CA (106862627): serine\/threonine-protein phosphatase 2A catalytic subunit alpha isoform [K04382; EC 3.1.3.16]
SYMPK (106864443): symplekin [K06100]
PPP1CC (106852439): serine\/threonine-protein phosphatase PP1-gamma catalytic subunit [K06269; EC 3.1.3.16]
PPP1CB (106853806): serine\/threonine-protein phosphatase PP1-beta catalytic subunit isoform X1 [K06269; EC 3.1.3.16]
PPP1CA (106854687): serine\/threonine-protein phosphatase PP1-alpha catalytic subunit [K06269; EC 3.1.3.16]
PELO (106861365): protein pelota [K06965]
SMG1 (106848730): serine/threonine-protein kinase SMG1 [K08873; EC 2.7.11.1]
SMG6 (106853325): protein SMG6 [K11124; EC 3.1.-.-]
SMG5 (106863379): protein SMG5 [K11125]
PPP2R3A (106849697): serine/threonine-protein phosphatase 2A regulatory subunit B'' [K11583]
PPP2R3C (106862104): serine/threonine-protein phosphatase 2A regulatory subunit B'' [K11583]
PPP2R3B (106862985): serine/threonine-protein phosphatase 2A regulatory subunit B'' [K11583]
PPP2R5E (106850208): serine/threonine-protein phosphatase 2A regulatory subunit B' [K11584]
PPP2R5C (106850548): serine/threonine-protein phosphatase 2A regulatory subunit B' [K11584]
PPP2R5A (106853572): serine/threonine-protein phosphatase 2A regulatory subunit B' [K11584]
PPP2R5D (106862729): serine/threonine-protein phosphatase 2A regulatory subunit B' [K11584]
106864370: spliceosome RNA helicase DDX39B-like [K12812; EC 5.6.2.7]
RBM8A (106862378): RNA-binding protein 8A [K12876]
MAGOH (106849768): protein mago nashi [K12877]
ALYREF (106859936): THO complex subunit 4 [K12881]
NCBP1 (106860350): nuclear cap-binding protein subunit 1 [K12882]
106853749: nuclear cap-binding protein subunit 2 [K12883]
NCBP2 (106862582): nuclear cap-binding protein subunit 2 [K12883]
EIF4A3 (106862266): eukaryotic initiation factor 4A-III [K13025; EC 5.6.2.7]
PNN (106861897): pinin [K13114]
PABPC1 (106855280): polyadenylate-binding protein [K13126]
PABPC1L (106857735): polyadenylate-binding protein [K13126]
PABPC4 (106858810): polyadenylate-binding protein [K13126]
SRRM1 (106858775): serine/arginine repetitive matrix protein 1 [K13171]
RNGTT (106854101): mRNA-capping enzyme [K13917; EC 2.7.7.50, 3.6.1.74]
NXT2 (106859366): NTF2-related export protein 2 isoform X1 [K14285]
CASC3 (106858607): protein CASC3 [K14323]
SAP18 (106854032): histone deacetylase complex subunit SAP18 [K14324]
RNPS1 (106861676): RNA-binding protein with serine-rich domain 1 [K14325]
UPF1 (106859746): regulator of nonsense transcripts 1 isoform X1 [K14326; EC 5.6.2.5, 5.6.2.3]
UPF2 (106857179): regulator of nonsense transcripts 2 [K14327]
UPF3A (106858439): regulator of nonsense transcripts 3 [K14328]
UPF3B (106859376): regulator of nonsense transcripts 3 [K14328]
PAPOLA (106858051): poly(A) polymerase alpha isoform X1 [K14376; EC 2.7.7.19]
PAPOLG (106865137): poly(A) polymerase gamma [K14376; EC 2.7.7.19]
PABPN1L (106852075): polyadenylate-binding protein 2 [K14396]
106864349: polyadenylate-binding protein 2 [K14396]
NUDT21 (106855865): cleavage and polyadenylation specificity factor subunit 5 [K14397]
CPSF7 (106854693): cleavage and polyadenylation specificity factor subunit 6/7 [K14398]
CPSF6 (106855251): cleavage and polyadenylation specificity factor subunit 6/7 [K14398]
CLP1 (106854783): polyribonucleotide 5'-hydroxyl-kinase Clp1 [K14399; EC 2.7.1.78]
PCF11 (106852850): pre-mRNA cleavage complex 2 protein Pcf11 [K14400]
CPSF2 (106849341): cleavage and polyadenylation specificity factor subunit 2 [K14402]
CPSF3 (106865125): cleavage and polyadenylation specificity factor subunit 3 [K14403; EC 3.1.27.-]
CPSF4 (106849889): cleavage and polyadenylation specificity factor subunit 4 [K14404]
CPSF4L (106859875): cleavage and polyadenylation specificity factor subunit 4 [K14404]
FIP1L1 (106851468): pre-mRNA 3'-end-processing factor FIP1 [K14405]
106853708: pre-mRNA 3'-end-processing factor FIP1 [K14405]
CSTF1 (106851743): cleavage stimulation factor subunit 1 [K14406]
CSTF2 (106858385): cleavage stimulation factor subunit 2 [K14407]
CSTF3 (106858105): cleavage stimulation factor subunit 3 [K14408]
SMG7 (106859453): protein SMG7 [K14409]
MSI2 (106856030): RNA-binding protein Musashi [K14411]
DAZAP1 (106857114): RNA-binding protein Musashi [K14411]
MSI1 (106864900): RNA-binding protein Musashi [K14411]
HBS1L (106851887): elongation factor 1 alpha-like protein [K14416]
WDR82 (106849191): COMPASS component SWD2 [K14962]
WDR33 (106849629): polyadenylation factor subunit 2 [K15542]
SSU72 (106858891): RNA polymerase II subunit A C-terminal domain phosphatase SSU72 [K15544; EC 3.1.3.16]
106856433: ATP-dependent RNA helicase DDX19B [K18655; EC 5.6.2.7]
GLE1 (106851322): nucleoporin GLE1 [K18723]
TARDBP (106862708): TAR DNA-binding protein 43 [K23600]
